MapMan bin: Secondary metabolism > betaines > glycinebetaine biosynthesis
Species: Olea europaea
Database: MapMan bin assignment (PLAZA 5.0)
Identifier: 9.3.1
Parent bin: Secondary metabolism > betaines
Child terms with annotated genes: Secondary metabolism > betaines > glycinebetaine biosynthesis > choline monooxygenase (1); Secondary metabolism > betaines > glycinebetaine biosynthesis > betaine-aldehyde dehydrogenase (1)

Secondary metabolism > betaines > glycinebetaine biosynthesis > choline monooxygenase (1):
- Oeu035450.1

Secondary metabolism > betaines > glycinebetaine biosynthesis > betaine-aldehyde dehydrogenase (1):
Oeu005688.1
